Predicted complex CCDC70-TBC1D10B
Organism: Homo sapiens
Complex Portal accession: CPX-15506

Components:
1. TBC1D10B (TBC1 domain family member 10B, UniProt Q4KMP7)
2. CCDC70 (Coiled-coil domain-containing protein 70, UniProt Q6NSX1)

hu.MAP: huMAP3_15343.1
Evidence: machine learning method evidence used in automatic assertion (ECO:0008004)